Heme A biosynthesis in Candidatus Rhodobacter oscarellae

Class: Porphyrin-containing compound metabolism. Proteins placed by automatic annotation (unreviewed entries).

Sub-pathway: heme A from heme O
Step 1 of 1: heme a synthase (EC 1.17.99.9). Genes: ctaA (AIOL_001686, A0A0J9E1G3)
  Fe(II)-heme o + 2 A + H2O = Fe(II)-heme a + 2 AH2 [RHEA:63388]
